L-proline degradation into L-glutamate in Scandinavium goeteborgense

Class: Amino-acid degradation. Proteins placed by automatic annotation (unreviewed entries).

Sub-pathway: L-glutamate from L-proline
Step 2 of 2: L-glutamate gamma-semialdehyde dehydrogenase (EC 1.2.1.88); proline dehydrogenase (EC 1.5.5.2). Genes: EC847_101533 (A0A4R6EZ12)
  L-glutamate 5-semialdehyde + NAD(+) + H2O = L-glutamate + NADH + 2 H(+) [RHEA:30235]
  L-proline + a quinone = (S)-1-pyrroline-5-carboxylate + a quinol + H(+) [RHEA:23784]
